ecHumanGEM (ecModels, model): Reactions with no subsystem (part 3 of 7)
Organism: Homo sapiens
3223 reactions and 3223 genes.

- → prot_P29320 in the cytosol. prot_P29320_exchange, encoded by EPHA3.
- → prot_P29322 in the cytosol. prot_P29322_exchange, encoded by EPHA8.
- → prot_P29323 in the cytosol. prot_P29323_exchange, encoded by EPHB2.
- → prot_P29350 in the cytosol. prot_P29350_exchange, encoded by PTPN6.
- → prot_P29376 in the cytosol. prot_P29376_exchange, encoded by LTK.
- → prot_P29401 in the cytosol. prot_P29401_exchange, encoded by TKT.
- → prot_P29474 in the cytosol. prot_P29474_exchange, encoded by NOS3.
- → prot_P29475 in the cytosol. prot_P29475_exchange, encoded by NOS1.
- → prot_P29597 in the cytosol. prot_P29597_exchange, encoded by TYK2.
- → prot_P29803 in the cytosol. prot_P29803_exchange, encoded by PDHA2.
- → prot_P30038 in the cytosol. prot_P30038_exchange, encoded by ALDH4A1.
- → prot_P30041 in the cytosol. prot_P30041_exchange, encoded by PRDX6.
- → prot_P30043 in the cytosol. prot_P30043_exchange, encoded by BLVRB.
- → prot_P30044 in the cytosol. prot_P30044_exchange, encoded by PRDX5.
- → prot_P30048 in the cytosol. prot_P30048_exchange, encoded by PRDX3.
- → prot_P30049 in the cytosol. prot_P30049_exchange, encoded by ATP5F1D.
- → prot_P30084 in the cytosol. prot_P30084_exchange, encoded by ECHS1.
- → prot_P30085 in the cytosol. prot_P30085_exchange, encoded by CMPK1.
- → prot_P30101 in the cytosol. prot_P30101_exchange, encoded by PDIA3.
- → prot_P30153 in the cytosol. prot_P30153_exchange, encoded by PPP2R1A.
- → prot_P30154 in the cytosol. prot_P30154_exchange, encoded by PPP2R1B.
- → prot_P30291 in the cytosol. prot_P30291_exchange, encoded by WEE1.
- → prot_P30304 in the cytosol. prot_P30304_exchange, encoded by CDC25A.
- → prot_P30305 in the cytosol. prot_P30305_exchange, encoded by CDC25B.
- → prot_P30307 in the cytosol. prot_P30307_exchange, encoded by CDC25C.
- → prot_P30405 in the cytosol. prot_P30405_exchange, encoded by PPIF.
- → prot_P30414 in the cytosol. prot_P30414_exchange, encoded by NKTR.
- → prot_P30419 in the cytosol. prot_P30419_exchange, encoded by NMT1.
- → prot_P30519 in the cytosol. prot_P30519_exchange, encoded by HMOX2.
- → prot_P30520 in the cytosol. prot_P30520_exchange, encoded by ADSS2.
- → prot_P30530 in the cytosol. prot_P30530_exchange, encoded by AXL.
- → prot_P30566 in the cytosol. prot_P30566_exchange, encoded by ADSL.
- → prot_P30613 in the cytosol. prot_P30613_exchange, encoded by PKLR.
- → prot_P30793 in the cytosol. prot_P30793_exchange, encoded by GCH1.
- → prot_P30837 in the cytosol. prot_P30837_exchange, encoded by ALDH1B1.
- → prot_P30838 in the cytosol. prot_P30838_exchange, encoded by ALDH3A1.
- → prot_P30876 in the cytosol. prot_P30876_exchange, encoded by POLR2B.
- → prot_P31040 in the cytosol. prot_P31040_exchange, encoded by SDHA.
- → prot_P31152 in the cytosol. prot_P31152_exchange, encoded by MAPK4.
- → prot_P31153 in the cytosol. prot_P31153_exchange, encoded by MAT2A.
- → prot_P31213 in the cytosol. prot_P31213_exchange, encoded by SRD5A2.
- → prot_P31321 in the cytosol. prot_P31321_exchange, encoded by PRKAR1B.
- → prot_P31323 in the cytosol. prot_P31323_exchange, encoded by PRKAR2B.
- → prot_P31327 in the cytosol. prot_P31327_exchange, encoded by CPS1.
- → prot_P31350 in the cytosol. prot_P31350_exchange, encoded by RRM2.
- → prot_P31512 in the cytosol. prot_P31512_exchange, encoded by FMO4.
- → prot_P31513 in the cytosol. prot_P31513_exchange, encoded by FMO3.
- → prot_P31749 in the cytosol. prot_P31749_exchange, encoded by AKT1.
- → prot_P31751 in the cytosol. prot_P31751_exchange, encoded by AKT2.
- → prot_P31930 in the cytosol. prot_P31930_exchange, encoded by UQCRC1.
- → prot_P31937 in the cytosol. prot_P31937_exchange, encoded by HIBADH.
- → prot_P31939 in the cytosol. prot_P31939_exchange, encoded by ATIC.
- → prot_P32004 in the cytosol. prot_P32004_exchange, encoded by L1CAM.
- → prot_P32019 in the cytosol. prot_P32019_exchange, encoded by INPP5B.
- → prot_P32119 in the cytosol. prot_P32119_exchange, encoded by PRDX2.
- → prot_P32189 in the cytosol. prot_P32189_exchange, encoded by GK.
- → prot_P32320 in the cytosol. prot_P32320_exchange, encoded by CDA.
- → prot_P32321 in the cytosol. prot_P32321_exchange, encoded by DCTD.
- → prot_P32322 in the cytosol. prot_P32322_exchange, encoded by PYCR1.
- → prot_P32754 in the cytosol. prot_P32754_exchange, encoded by HPD.
- → prot_P32929 in the cytosol. prot_P32929_exchange, encoded by CTH.
- → prot_P33121 in the cytosol. prot_P33121_exchange, encoded by ACSL1.
- → prot_P33260 in the cytosol. prot_P33260_exchange, encoded by CYP2C18.
- → prot_P33261 in the cytosol. prot_P33261_exchange, encoded by CYP2C19.
- → prot_P33316 in the cytosol. prot_P33316_exchange, encoded by DUT.
- → prot_P33402 in the cytosol. prot_P33402_exchange, encoded by GUCY1A2.
- → prot_P33527 in the cytosol. prot_P33527_exchange, encoded by ABCC1.
- → prot_P33897 in the cytosol. prot_P33897_exchange, encoded by ABCD1.
- → prot_P33908 in the cytosol. prot_P33908_exchange, encoded by MAN1A1.
- → prot_P33981 in the cytosol. prot_P33981_exchange, encoded by TTK.
- → prot_P34059 in the cytosol. prot_P34059_exchange, encoded by GALNS.
- → prot_P34896 in the cytosol. prot_P34896_exchange, encoded by SHMT1.
- → prot_P34897 in the cytosol. prot_P34897_exchange, encoded by SHMT2.
- → prot_P34913 in the cytosol. prot_P34913_exchange, encoded by EPHX2.
- → prot_P34925 in the cytosol. prot_P34925_exchange, encoded by RYK.
- → prot_P34949 in the cytosol. prot_P34949_exchange, encoded by MPI.
- → prot_P35125 in the cytosol. prot_P35125_exchange, encoded by USP6.
- → prot_P35218 in the cytosol. prot_P35218_exchange, encoded by CA5A.
- → prot_P35219 in the cytosol. prot_P35219_exchange, encoded by CA8.
- → prot_P35228 in the cytosol. prot_P35228_exchange, encoded by NOS2.
- → prot_P35236 in the cytosol. prot_P35236_exchange, encoded by PTPN7.
- → prot_P35269 in the cytosol. prot_P35269_exchange, encoded by GTF2F1.
- → prot_P35270 in the cytosol. prot_P35270_exchange, encoded by SPR.
- → prot_P35354 in the cytosol. prot_P35354_exchange, encoded by PTGS2.
- → prot_P35398 in the cytosol. prot_P35398_exchange, encoded by RORA.
- → prot_P35475 in the cytosol. prot_P35475_exchange, encoded by IDUA.
- → prot_P35503 in the cytosol. prot_P35503_exchange, encoded by UGT1A3.
- → prot_P35504 in the cytosol. prot_P35504_exchange, encoded by UGT1A5.
- → prot_P35520 in the cytosol. prot_P35520_exchange, encoded by CBS.
- → prot_P35557 in the cytosol. prot_P35557_exchange, encoded by GCK.
- → prot_P35558 in the cytosol. prot_P35558_exchange, encoded by PCK1.
- → prot_P35573 in the cytosol. prot_P35573_exchange, encoded by AGL.
- → prot_P35575 in the cytosol. prot_P35575_exchange, encoded by G6PC1.
- → prot_P35590 in the cytosol. prot_P35590_exchange, encoded by TIE1.
- → prot_P35610 in the cytosol. prot_P35610_exchange, encoded by SOAT1.
- → prot_P35626 in the cytosol. prot_P35626_exchange, encoded by GRK3.
- → prot_P35658 in the cytosol. prot_P35658_exchange, encoded by NUP214.
- → prot_P35790 in the cytosol. prot_P35790_exchange, encoded by CHKA.
- → prot_P35813 in the cytosol. prot_P35813_exchange, encoded by PPM1A.
- → prot_P35913 in the cytosol. prot_P35913_exchange, encoded by PDE6B.
- → prot_P35914 in the cytosol. prot_P35914_exchange, encoded by HMGCL.
- → prot_P35916 in the cytosol. prot_P35916_exchange, encoded by FLT4.
- → prot_P35968 in the cytosol. prot_P35968_exchange, encoded by KDR.
- → prot_P36222 in the cytosol. prot_P36222_exchange, encoded by CHI3L1.
- → prot_P36268 in the cytosol. prot_P36268_exchange, encoded by ENSG00000133475.
- → prot_P36269 in the cytosol. prot_P36269_exchange, encoded by GGT5.
- → prot_P36507 in the cytosol. prot_P36507_exchange, encoded by MAP2K2.
- → prot_P36537 in the cytosol. prot_P36537_exchange, encoded by UGT2B10.
- → prot_P36542 in the cytosol. prot_P36542_exchange, encoded by ATP5F1C.
- → prot_P36543 in the cytosol. prot_P36543_exchange, encoded by ATP6V1E1.
- → prot_P36551 in the cytosol. prot_P36551_exchange, encoded by CPOX.
- → prot_P36871 in the cytosol. prot_P36871_exchange, encoded by PGM1.
- → prot_P36873 in the cytosol. prot_P36873_exchange, encoded by PPP1CC.
- → prot_P36888 in the cytosol. prot_P36888_exchange, encoded by FLT3.
- → prot_P36894 in the cytosol. prot_P36894_exchange, encoded by BMPR1A.
- → prot_P36896 in the cytosol. prot_P36896_exchange, encoded by ACVR1B.
- → prot_P36897 in the cytosol. prot_P36897_exchange, encoded by TGFBR1.
- → prot_P36954 in the cytosol. prot_P36954_exchange, encoded by POLR2I.
- → prot_P36956 in the cytosol. prot_P36956_exchange, encoded by SREBF1.
- → prot_P36957 in the cytosol. prot_P36957_exchange, encoded by DLST.
- → prot_P36959 in the cytosol. prot_P36959_exchange, encoded by GMPR.
- → prot_P36969 in the cytosol. prot_P36969_exchange, encoded by GPX4.
- → prot_P37023 in the cytosol. prot_P37023_exchange, encoded by ACVRL1.
- → prot_P37058 in the cytosol. prot_P37058_exchange, encoded by HSD17B3.
- → prot_P37059 in the cytosol. prot_P37059_exchange, encoded by HSD17B2.
- → prot_P37173 in the cytosol. prot_P37173_exchange, encoded by TGFBR2.
- → prot_P37198 in the cytosol. prot_P37198_exchange, encoded by NUP62.
- → prot_P37268 in the cytosol. prot_P37268_exchange, encoded by FDFT1.
- → prot_P37287 in the cytosol. prot_P37287_exchange, encoded by PIGA.
- → prot_P37837 in the cytosol. prot_P37837_exchange, encoded by TALDO1.
- → prot_P38117 in the cytosol. prot_P38117_exchange, encoded by ETFB.
- → prot_P38567 in the cytosol. prot_P38567_exchange, encoded by SPAM1.
- → prot_P38571 in the cytosol. prot_P38571_exchange, encoded by LIPA.
- → prot_P38606 in the cytosol. prot_P38606_exchange, encoded by ATP6V1A.
- → prot_P39656 in the cytosol. prot_P39656_exchange, encoded by DDOST.
- → prot_P39877 in the cytosol. prot_P39877_exchange, encoded by PLA2G5.
- → prot_P40126 in the cytosol. prot_P40126_exchange, encoded by DCT.
- → prot_P40145 in the cytosol. prot_P40145_exchange, encoded by ADCY8.
- → prot_P40261 in the cytosol. prot_P40261_exchange, encoded by NNMT.
- → prot_P40394 in the cytosol. prot_P40394_exchange, encoded by ADH7.
- → prot_P40818 in the cytosol. prot_P40818_exchange, encoded by USP8.
- → prot_P40925 in the cytosol. prot_P40925_exchange, encoded by MDH1.
- → prot_P40926 in the cytosol. prot_P40926_exchange, encoded by MDH2.
- → prot_P40937 in the cytosol. prot_P40937_exchange, encoded by RFC5.
- → prot_P40939 in the cytosol. prot_P40939_exchange, encoded by HADHA.
- → prot_P41222 in the cytosol. prot_P41222_exchange, encoded by PTGDS.
- → prot_P41226 in the cytosol. prot_P41226_exchange, encoded by UBA7.
- → prot_P41227 in the cytosol. prot_P41227_exchange, encoded by NAA10.
- → prot_P41236 in the cytosol. prot_P41236_exchange, encoded by PPP1R2.
- → prot_P41240 in the cytosol. prot_P41240_exchange, encoded by CSK.
- → prot_P41247 in the cytosol. prot_P41247_exchange, encoded by PNPLA4.
- → prot_P41250 in the cytosol. prot_P41250_exchange, encoded by GARS1.
- → prot_P41252 in the cytosol. prot_P41252_exchange, encoded by IARS1.
- → prot_P41279 in the cytosol. prot_P41279_exchange, encoded by MAP3K8.
- → prot_P41743 in the cytosol. prot_P41743_exchange, encoded by PRKCI.
- → prot_P42126 in the cytosol. prot_P42126_exchange, encoded by ECI1.
- → prot_P42285 in the cytosol. prot_P42285_exchange, encoded by MTREX.
- → prot_P42330 in the cytosol. prot_P42330_exchange, encoded by AKR1C3.
- → prot_P42336 in the cytosol. prot_P42336_exchange, encoded by PIK3CA.
- → prot_P42338 in the cytosol. prot_P42338_exchange, encoded by PIK3CB.
- → prot_P42356 in the cytosol. prot_P42356_exchange, encoded by PI4KA.
- → prot_P42357 in the cytosol. prot_P42357_exchange, encoded by HAL.
- → prot_P42679 in the cytosol. prot_P42679_exchange, encoded by MATK.
- → prot_P42680 in the cytosol. prot_P42680_exchange, encoded by TEC.
- → prot_P42681 in the cytosol. prot_P42681_exchange, encoded by TXK.
- → prot_P42684 in the cytosol. prot_P42684_exchange, encoded by ABL2.
- → prot_P42685 in the cytosol. prot_P42685_exchange, encoded by FRK.
- → prot_P42765 in the cytosol. prot_P42765_exchange, encoded by ACAA2.
- → prot_P42898 in the cytosol. prot_P42898_exchange, encoded by MTHFR.
- → prot_P43034 in the cytosol. prot_P43034_exchange, encoded by PAFAH1B1.
- → prot_P43155 in the cytosol. prot_P43155_exchange, encoded by CRAT.
- → prot_P43166 in the cytosol. prot_P43166_exchange, encoded by CA7.
- → prot_P43234 in the cytosol. prot_P43234_exchange, encoded by CTSO.
- → prot_P43235 in the cytosol. prot_P43235_exchange, encoded by CTSK.
- → prot_P43251 in the cytosol. prot_P43251_exchange, encoded by BTD.
- → prot_P43304 in the cytosol. prot_P43304_exchange, encoded by GPD2.
- → prot_P43353 in the cytosol. prot_P43353_exchange, encoded by ALDH3B1.
- → prot_P43356 in the cytosol. prot_P43356_exchange, encoded by MAGEA2B.
- → prot_P43378 in the cytosol. prot_P43378_exchange, encoded by PTPN9.
- → prot_P43403 in the cytosol. prot_P43403_exchange, encoded by ZAP70.
- → prot_P43405 in the cytosol. prot_P43405_exchange, encoded by SYK.
- → prot_P43490 in the cytosol. prot_P43490_exchange, encoded by NAMPT.
- → prot_P45381 in the cytosol. prot_P45381_exchange, encoded by ASPA.
- → prot_P45877 in the cytosol. prot_P45877_exchange, encoded by PPIC.
- → prot_P45954 in the cytosol. prot_P45954_exchange, encoded by ACADSB.
- → prot_P45974 in the cytosol. prot_P45974_exchange, encoded by USP5.
- → prot_P45983 in the cytosol. prot_P45983_exchange, encoded by MAPK8.
- → prot_P45984 in the cytosol. prot_P45984_exchange, encoded by MAPK9.
- → prot_P45985 in the cytosol. prot_P45985_exchange, encoded by MAP2K4.
- → prot_P46019 in the cytosol. prot_P46019_exchange, encoded by PHKA2.
- → prot_P46020 in the cytosol. prot_P46020_exchange, encoded by PHKA1.
- → prot_P46087 in the cytosol. prot_P46087_exchange, encoded by NOP2.
- → prot_P46439 in the cytosol. prot_P46439_exchange, encoded by GSTM5.
- → prot_P46597 in the cytosol. prot_P46597_exchange, encoded by ENSG00000196433.
- → prot_P46734 in the cytosol. prot_P46734_exchange, encoded by MAP2K3.
- → prot_P46926 in the cytosol. prot_P46926_exchange, encoded by GNPDA1.
- → prot_P46934 in the cytosol. prot_P46934_exchange, encoded by NEDD4.
- → prot_P46952 in the cytosol. prot_P46952_exchange, encoded by HAAO.
- → prot_P46976 in the cytosol. prot_P46976_exchange, encoded by GYG1.
- → prot_P46977 in the cytosol. prot_P46977_exchange, encoded by STT3A.
- → prot_P47712 in the cytosol. prot_P47712_exchange, encoded by PLA2G4A.
- → prot_P47895 in the cytosol. prot_P47895_exchange, encoded by ALDH1A3.
- → prot_P47897 in the cytosol. prot_P47897_exchange, encoded by QARS1.
- → prot_P47985 in the cytosol. prot_P47985_exchange, encoded by UQCRFS1.
- → prot_P47989 in the cytosol. prot_P47989_exchange, encoded by XDH.
- → prot_P48029 in the cytosol. prot_P48029_exchange, encoded by SLC6A8.
- → prot_P48047 in the cytosol. prot_P48047_exchange, encoded by ATP5PO.
- → prot_P48052 in the cytosol. prot_P48052_exchange, encoded by CPA2.
- → prot_P48060 in the cytosol. prot_P48060_exchange, encoded by GLIPR1.
- → prot_P48147 in the cytosol. prot_P48147_exchange, encoded by PREP.
- → prot_P48163 in the cytosol. prot_P48163_exchange, encoded by ME1.
- → prot_P48200 in the cytosol. prot_P48200_exchange, encoded by IREB2.
- → prot_P48201 in the cytosol. prot_P48201_exchange, encoded by ATP5MC3.
- → prot_P48426 in the cytosol. prot_P48426_exchange, encoded by PIP4K2A.
- → prot_P48448 in the cytosol. prot_P48448_exchange, encoded by ALDH3B2.
- → prot_P48449 in the cytosol. prot_P48449_exchange, encoded by LSS.
- → prot_P48454 in the cytosol. prot_P48454_exchange, encoded by PPP3CC.
- → prot_P48506 in the cytosol. prot_P48506_exchange, encoded by GCLC.
- → prot_P48507 in the cytosol. prot_P48507_exchange, encoded by GCLM.
- → prot_P48637 in the cytosol. prot_P48637_exchange, encoded by GSS.
- → prot_P48651 in the cytosol. prot_P48651_exchange, encoded by PTDSS1.
- → prot_P48728 in the cytosol. prot_P48728_exchange, encoded by AMT.
- → prot_P48729 in the cytosol. prot_P48729_exchange, encoded by CSNK1A1.
- → prot_P48730 in the cytosol. prot_P48730_exchange, encoded by CSNK1D.
- → prot_P48735 in the cytosol. prot_P48735_exchange, encoded by IDH2.
- → prot_P48736 in the cytosol. prot_P48736_exchange, encoded by PIK3CG.
- → prot_P48775 in the cytosol. prot_P48775_exchange, encoded by TDO2.
- → prot_P49005 in the cytosol. prot_P49005_exchange, encoded by POLD2.
- → prot_P49137 in the cytosol. prot_P49137_exchange, encoded by MAPKAPK2.
- → prot_P49189 in the cytosol. prot_P49189_exchange, encoded by ALDH9A1.
- → prot_P49221 in the cytosol. prot_P49221_exchange, encoded by TGM4.
- → prot_P49247 in the cytosol. prot_P49247_exchange, encoded by RPIA.
- → prot_P49326 in the cytosol. prot_P49326_exchange, encoded by FMO5.
- → prot_P49327 in the cytosol. prot_P49327_exchange, encoded by FASN.
- → prot_P49336 in the cytosol. prot_P49336_exchange, encoded by CDK8.
- → prot_P49354 in the cytosol. prot_P49354_exchange, encoded by FNTA.
- → prot_P49356 in the cytosol. prot_P49356_exchange, encoded by FNTB.
- → prot_P49366 in the cytosol. prot_P49366_exchange, encoded by DHPS.
- → prot_P49411 in the cytosol. prot_P49411_exchange, encoded by TUFM.
- → prot_P49419 in the cytosol. prot_P49419_exchange, encoded by ALDH7A1.
- → prot_P49427 in the cytosol. prot_P49427_exchange, encoded by CDC34.
- → prot_P49441 in the cytosol. prot_P49441_exchange, encoded by INPP1.
- → prot_P49448 in the cytosol. prot_P49448_exchange, encoded by GLUD2.
- → prot_P49459 in the cytosol. prot_P49459_exchange, encoded by UBE2A.
- → prot_P49585 in the cytosol. prot_P49585_exchange, encoded by PCYT1A.
- → prot_P49588 in the cytosol. prot_P49588_exchange, encoded by AARS1.
- → prot_P49589 in the cytosol. prot_P49589_exchange, encoded by CARS1.
- → prot_P49591 in the cytosol. prot_P49591_exchange, encoded by SARS1.
- → prot_P49593 in the cytosol. prot_P49593_exchange, encoded by PPM1F.
- → prot_P49619 in the cytosol. prot_P49619_exchange, encoded by DGKG.
- → prot_P49641 in the cytosol. prot_P49641_exchange, encoded by MAN2A2.
- → prot_P49674 in the cytosol. prot_P49674_exchange, encoded by CSNK1E.
- → prot_P49748 in the cytosol. prot_P49748_exchange, encoded by ACADVL.
- → prot_P49753 in the cytosol. prot_P49753_exchange, encoded by ACOT2.
- → prot_P49759 in the cytosol. prot_P49759_exchange, encoded by CLK1.
- → prot_P49760 in the cytosol. prot_P49760_exchange, encoded by CLK2.
- → prot_P49761 in the cytosol. prot_P49761_exchange, encoded by CLK3.
- → prot_P49789 in the cytosol. prot_P49789_exchange, encoded by FHIT.
- → prot_P49790 in the cytosol. prot_P49790_exchange, encoded by NUP153.
- → prot_P49792 in the cytosol. prot_P49792_exchange, encoded by RANBP2.
- → prot_P49821 in the cytosol. prot_P49821_exchange, encoded by NDUFV1.
- → prot_P49842 in the cytosol. prot_P49842_exchange, encoded by WHR1.
- → prot_P49888 in the cytosol. prot_P49888_exchange, encoded by SULT1E1.
- → prot_P49895 in the cytosol. prot_P49895_exchange, encoded by DIO1.
- → prot_P49902 in the cytosol. prot_P49902_exchange, encoded by NT5C2.
- → prot_P49903 in the cytosol. prot_P49903_exchange, encoded by SEPHS1.
- → prot_P49914 in the cytosol. prot_P49914_exchange, encoded by MTHFS.
- → prot_P49915 in the cytosol. prot_P49915_exchange, encoded by GMPS.
- → prot_P49961 in the cytosol. prot_P49961_exchange, encoded by ENTPD1.
- → prot_P50053 in the cytosol. prot_P50053_exchange, encoded by KHK.
- → prot_P50120 in the cytosol. prot_P50120_exchange, encoded by RBP2.
- → prot_P50135 in the cytosol. prot_P50135_exchange, encoded by HNMT.
- → prot_P50213 in the cytosol. prot_P50213_exchange, encoded by IDH3A.
- → prot_P50225 in the cytosol. prot_P50225_exchange, encoded by SULT1A1.
- → prot_P50226 in the cytosol. prot_P50226_exchange, encoded by SULT1A2.
- → prot_P50336 in the cytosol. prot_P50336_exchange, encoded by PPOX.
- → prot_P50416 in the cytosol. prot_P50416_exchange, encoded by CPT1A.
- → prot_P50440 in the cytosol. prot_P50440_exchange, encoded by GATM.
- → prot_P50570 in the cytosol. prot_P50570_exchange, encoded by DNM2.
- → prot_P50583 in the cytosol. prot_P50583_exchange, encoded by NUDT2.
- → prot_P50613 in the cytosol. prot_P50613_exchange, encoded by CDK7.
- → prot_P50747 in the cytosol. prot_P50747_exchange, encoded by HLCS.
- → prot_P50750 in the cytosol. prot_P50750_exchange, encoded by CDK9.
- → prot_P50876 in the cytosol. prot_P50876_exchange, encoded by RNF144A.
- → prot_P50897 in the cytosol. prot_P50897_exchange, encoded by PPT1.
- → prot_P50993 in the cytosol. prot_P50993_exchange, encoded by ATP1A2.
- → prot_P51003 in the cytosol. prot_P51003_exchange, encoded by PAPOLA.
- → prot_P51160 in the cytosol. prot_P51160_exchange, encoded by PDE6C.
- → prot_P51161 in the cytosol. prot_P51161_exchange, encoded by FABP6.
- → prot_P51164 in the cytosol. prot_P51164_exchange, encoded by ATP4B.
- → prot_P51178 in the cytosol. prot_P51178_exchange, encoded by PLCD1.
- → prot_P51451 in the cytosol. prot_P51451_exchange, encoded by BLK.
- → prot_P51452 in the cytosol. prot_P51452_exchange, encoded by DUSP3.
- → prot_P51460 in the cytosol. prot_P51460_exchange, encoded by INSL3.
- → prot_P51553 in the cytosol. prot_P51553_exchange, encoded by IDH3G.
- → prot_P51570 in the cytosol. prot_P51570_exchange, encoded by GALK1.
- → prot_P51571 in the cytosol. prot_P51571_exchange, encoded by SSR4.
- → prot_P51572 in the cytosol. prot_P51572_exchange, encoded by BCAP31.
- → prot_P51580 in the cytosol. prot_P51580_exchange, encoded by TPMT.
- → prot_P51589 in the cytosol. prot_P51589_exchange, encoded by CYP2J2.
- → prot_P51606 in the cytosol. prot_P51606_exchange, encoded by RENBP.
- → prot_P51617 in the cytosol. prot_P51617_exchange, encoded by IRAK1.
- → prot_P51648 in the cytosol. prot_P51648_exchange, encoded by ALDH3A2.
- → prot_P51649 in the cytosol. prot_P51649_exchange, encoded by ALDH5A1.
- → prot_P51659 in the cytosol. prot_P51659_exchange, encoded by HSD17B4.
- → prot_P51668 in the cytosol. prot_P51668_exchange, encoded by UBE2D1.
- → prot_P51687 in the cytosol. prot_P51687_exchange, encoded by SUOX.
- → prot_P51688 in the cytosol. prot_P51688_exchange, encoded by SGSH.
- → prot_P51689 in the cytosol. prot_P51689_exchange, encoded by ARSD.
- → prot_P51690 in the cytosol. prot_P51690_exchange, encoded by ARSL.
- → prot_P51784 in the cytosol. prot_P51784_exchange, encoded by USP11.
- → prot_P51812 in the cytosol. prot_P51812_exchange, encoded by RPS6KA3.
- → prot_P51813 in the cytosol. prot_P51813_exchange, encoded by BMX.
- → prot_P51817 in the cytosol. prot_P51817_exchange, encoded by PRKX.
- → prot_P51828 in the cytosol. prot_P51828_exchange, encoded by ADCY7.
- → prot_P51841 in the cytosol. prot_P51841_exchange, encoded by GUCY2F.
- → prot_P51854 in the cytosol. prot_P51854_exchange, encoded by TKTL1.
- → prot_P51857 in the cytosol. prot_P51857_exchange, encoded by AKR1D1.
- → prot_P51955 in the cytosol. prot_P51955_exchange, encoded by NEK2.
- → prot_P51956 in the cytosol. prot_P51956_exchange, encoded by NEK3.
- → prot_P51957 in the cytosol. prot_P51957_exchange, encoded by NEK4.
- → prot_P51965 in the cytosol. prot_P51965_exchange, encoded by UBE2E1.
- → prot_P51970 in the cytosol. prot_P51970_exchange, encoded by NDUFA8.
- → prot_P51993 in the cytosol. prot_P51993_exchange, encoded by FUT6.
- → prot_P52209 in the cytosol. prot_P52209_exchange, encoded by PGD.
- → prot_P52333 in the cytosol. prot_P52333_exchange, encoded by JAK3.
- → prot_P52429 in the cytosol. prot_P52429_exchange, encoded by DGKE.
- → prot_P52434 in the cytosol. prot_P52434_exchange, encoded by POLR2H.
- → prot_P52435 in the cytosol. prot_P52435_exchange, encoded by POLR2J.
- → prot_P52564 in the cytosol. prot_P52564_exchange, encoded by MAP2K6.
- → prot_P52788 in the cytosol. prot_P52788_exchange, encoded by SMS.
- → prot_P52789 in the cytosol. prot_P52789_exchange, encoded by HK2.
- → prot_P52790 in the cytosol. prot_P52790_exchange, encoded by HK3.
- → prot_P52824 in the cytosol. prot_P52824_exchange, encoded by DGKQ.
- → prot_P52848 in the cytosol. prot_P52848_exchange, encoded by NDST1.
- → prot_P52849 in the cytosol. prot_P52849_exchange, encoded by NDST2.
- → prot_P52888 in the cytosol. prot_P52888_exchange, encoded by THOP1.
- → prot_P52895 in the cytosol. prot_P52895_exchange, encoded by AKR1C2.
- → prot_P52948 in the cytosol. prot_P52948_exchange, encoded by NUP98.
- → prot_P52961 in the cytosol. prot_P52961_exchange, encoded by ART1.
- → prot_P53004 in the cytosol. prot_P53004_exchange, encoded by BLVRA.
- → prot_P53041 in the cytosol. prot_P53041_exchange, encoded by PPP5C.
- → prot_P53350 in the cytosol. prot_P53350_exchange, encoded by PLK1.
- → prot_P53355 in the cytosol. prot_P53355_exchange, encoded by DAPK1.
- → prot_P53396 in the cytosol. prot_P53396_exchange, encoded by ACLY.
- → prot_P53597 in the cytosol. prot_P53597_exchange, encoded by SUCLG1.
- → prot_P53602 in the cytosol. prot_P53602_exchange, encoded by MVD.
- → prot_P53634 in the cytosol. prot_P53634_exchange, encoded by CTSC.
- → prot_P53667 in the cytosol. prot_P53667_exchange, encoded by LIMK1.
- → prot_P53671 in the cytosol. prot_P53671_exchange, encoded by LIMK2.
- → prot_P53701 in the cytosol. prot_P53701_exchange, encoded by HCCS.
- → prot_P53778 in the cytosol. prot_P53778_exchange, encoded by MAPK12.
- → prot_P53779 in the cytosol. prot_P53779_exchange, encoded by MAPK10.
- → prot_P53803 in the cytosol. prot_P53803_exchange, encoded by POLR2K.
- → prot_P53804 in the cytosol. prot_P53804_exchange, encoded by TTC3.
- → prot_P53816 in the cytosol. prot_P53816_exchange, encoded by PLAAT3.
- → prot_P54098 in the cytosol. prot_P54098_exchange, encoded by POLG.
- → prot_P54108 in the cytosol. prot_P54108_exchange, encoded by CRISP3.
- → prot_P54136 in the cytosol. prot_P54136_exchange, encoded by RARS1.
- → prot_P54315 in the cytosol. prot_P54315_exchange, encoded by PNLIPRP1.
- → prot_P54317 in the cytosol. prot_P54317_exchange, encoded by PNLIPRP2.
- → prot_P54577 in the cytosol. prot_P54577_exchange, encoded by YARS1.
- → prot_P54578 in the cytosol. prot_P54578_exchange, encoded by USP14.
- → prot_P54646 in the cytosol. prot_P54646_exchange, encoded by PRKAA2.
- → prot_P54687 in the cytosol. prot_P54687_exchange, encoded by BCAT1.
- → prot_P54707 in the cytosol. prot_P54707_exchange, encoded by ATP12A.
- → prot_P54709 in the cytosol. prot_P54709_exchange, encoded by ATP1B3.
- → prot_P54710 in the cytosol. prot_P54710_exchange, encoded by FXYD2.
- → prot_P54750 in the cytosol. prot_P54750_exchange, encoded by PDE1A.
- → prot_P54753 in the cytosol. prot_P54753_exchange, encoded by EPHB3.
- → prot_P54756 in the cytosol. prot_P54756_exchange, encoded by EPHA5.
- → prot_P54760 in the cytosol. prot_P54760_exchange, encoded by EPHB4.
- → prot_P54762 in the cytosol. prot_P54762_exchange, encoded by EPHB1.
- → prot_P54764 in the cytosol. prot_P54764_exchange, encoded by EPHA4.
- → prot_P54802 in the cytosol. prot_P54802_exchange, encoded by NAGLU.
- → prot_P54803 in the cytosol. prot_P54803_exchange, encoded by GALC.
- → prot_P54819 in the cytosol. prot_P54819_exchange, encoded by AK2.
- → prot_P54829 in the cytosol. prot_P54829_exchange, encoded by PTPN5.
- → prot_P54840 in the cytosol. prot_P54840_exchange, encoded by GYS2.
- → prot_P54855 in the cytosol. prot_P54855_exchange, encoded by UGT2B15.
- → prot_P54868 in the cytosol. prot_P54868_exchange, encoded by HMGCS2.
- → prot_P54886 in the cytosol. prot_P54886_exchange, encoded by ALDH18A1.
- → prot_P54922 in the cytosol. prot_P54922_exchange, encoded by ADPRH.
- → prot_P55058 in the cytosol. prot_P55058_exchange, encoded by PLTP.
- → prot_P55073 in the cytosol. prot_P55073_exchange, encoded by DIO3.
- → prot_P55084 in the cytosol. prot_P55084_exchange, encoded by HADHB.
- → prot_P55157 in the cytosol. prot_P55157_exchange, encoded by MTTP.
- → prot_P55201 in the cytosol. prot_P55201_exchange, encoded by BRPF1.
- → prot_P55263 in the cytosol. prot_P55263_exchange, encoded by ADK.
- → prot_P55345 in the cytosol. prot_P55345_exchange, encoded by PRMT2.
- → prot_P55735 in the cytosol. prot_P55735_exchange, encoded by SEC13.
- → prot_P55786 in the cytosol. prot_P55786_exchange, encoded by NPEPPS.
- → prot_P55809 in the cytosol. prot_P55809_exchange, encoded by OXCT1.
- → prot_P56134 in the cytosol. prot_P56134_exchange, encoded by ATP5MF.
- → prot_P56180 in the cytosol. prot_P56180_exchange, encoded by TPTE.
- → prot_P56181 in the cytosol. prot_P56181_exchange, encoded by NDUFV3.
- → prot_P56192 in the cytosol. prot_P56192_exchange, encoded by MARS1.
- → prot_P56202 in the cytosol. prot_P56202_exchange, encoded by CTSW.
- → prot_P56282 in the cytosol. prot_P56282_exchange, encoded by POLE2.
- → prot_P56378 in the cytosol. prot_P56378_exchange, encoded by ATP5MJ.
- → prot_P56381 in the cytosol. prot_P56381_exchange, encoded by ATP5F1E.
- → prot_P56385 in the cytosol. prot_P56385_exchange, encoded by ATP5ME.
- → prot_P56556 in the cytosol. prot_P56556_exchange, encoded by NDUFA6.
- → prot_P56597 in the cytosol. prot_P56597_exchange, encoded by NME5.
- → prot_P56937 in the cytosol. prot_P56937_exchange, encoded by HSD17B7.
- → prot_P57054 in the cytosol. prot_P57054_exchange, encoded by PIGP.
- → prot_P57058 in the cytosol. prot_P57058_exchange, encoded by HUNK.
- → prot_P57078 in the cytosol. prot_P57078_exchange, encoded by RIPK4.
- → prot_P57740 in the cytosol. prot_P57740_exchange, encoded by NUP107.
- → prot_P59796 in the cytosol. prot_P59796_exchange, encoded by GPX6.
- → prot_P60174 in the cytosol. prot_P60174_exchange, encoded by TPI1.
- → prot_P60484 in the cytosol. prot_P60484_exchange, encoded by PTEN.
- → prot_P60510 in the cytosol. prot_P60510_exchange, encoded by PPP4C.
- → prot_P60604 in the cytosol. prot_P60604_exchange, encoded by UBE2G2.
- → prot_P60891 in the cytosol. prot_P60891_exchange, encoded by PRPS1.
- → prot_P61009 in the cytosol. prot_P61009_exchange, encoded by SPCS3.
- → prot_P61077 in the cytosol. prot_P61077_exchange, encoded by UBE2D3.
- → prot_P61081 in the cytosol. prot_P61081_exchange, encoded by UBE2M.
- → prot_P61086 in the cytosol. prot_P61086_exchange, encoded by UBE2K.
- → prot_P61088 in the cytosol. prot_P61088_exchange, encoded by UBE2N.
- → prot_P61218 in the cytosol. prot_P61218_exchange, encoded by POLR2F.
- → prot_P61421 in the cytosol. prot_P61421_exchange, encoded by ATP6V0D1.
- → prot_P61457 in the cytosol. prot_P61457_exchange, encoded by PCBD1.
- → prot_P61599 in the cytosol. prot_P61599_exchange, encoded by NAA20.
- → prot_P61803 in the cytosol. prot_P61803_exchange, encoded by DAD1.
- → prot_P62068 in the cytosol. prot_P62068_exchange, encoded by USP46.
- → prot_P62136 in the cytosol. prot_P62136_exchange, encoded by PPP1CA.
- → prot_P62140 in the cytosol. prot_P62140_exchange, encoded by PPP1CB.
- → prot_P62253 in the cytosol. prot_P62253_exchange, encoded by UBE2G1.
- → prot_P62256 in the cytosol. prot_P62256_exchange, encoded by UBE2H.
- → prot_P62487 in the cytosol. prot_P62487_exchange, encoded by POLR2G.
- → prot_P62714 in the cytosol. prot_P62714_exchange, encoded by PPP2CB.
- → prot_P62837 in the cytosol. prot_P62837_exchange, encoded by UBE2D2.
- → prot_P62875 in the cytosol. prot_P62875_exchange, encoded by POLR2L.
- → prot_P62937 in the cytosol. prot_P62937_exchange, encoded by PPIA.
- → prot_P62942 in the cytosol. prot_P62942_exchange, encoded by FKBP1A.
- → prot_P63098 in the cytosol. prot_P63098_exchange, encoded by PPP3R1.
- → prot_P63146 in the cytosol. prot_P63146_exchange, encoded by UBE2B.
- → prot_P63151 in the cytosol. prot_P63151_exchange, encoded by PPP2R2A.
- → prot_P63279 in the cytosol. prot_P63279_exchange, encoded by UBE2I.
- → prot_P67775 in the cytosol. prot_P67775_exchange, encoded by PPP2CA.
- → prot_P67812 in the cytosol. prot_P67812_exchange, encoded by SEC11A.
- → prot_P67870 in the cytosol. prot_P67870_exchange, encoded by CSNK2B.
- → prot_P68036 in the cytosol. prot_P68036_exchange, encoded by UBE2L3.
- → prot_P68104 in the cytosol. prot_P68104_exchange, encoded by EEF1A1.
- → prot_P68106 in the cytosol. prot_P68106_exchange, encoded by FKBP1B.
- → prot_P68400 in the cytosol. prot_P68400_exchange, encoded by CSNK2A1.
- → prot_P68402 in the cytosol. prot_P68402_exchange, encoded by PAFAH1B2.
- → prot_P78329 in the cytosol. prot_P78329_exchange, encoded by CYP4F2.
- → prot_P78330 in the cytosol. prot_P78330_exchange, encoded by PSPH.
- → prot_P78356 in the cytosol. prot_P78356_exchange, encoded by PIP4K2B.
- → prot_P78362 in the cytosol. prot_P78362_exchange, encoded by SRPK2.
- → prot_P78368 in the cytosol. prot_P78368_exchange, encoded by CSNK1G2.
- → prot_P78406 in the cytosol. prot_P78406_exchange, encoded by RAE1.
- → prot_P78417 in the cytosol. prot_P78417_exchange, encoded by GSTO1.
- → prot_P78527 in the cytosol. prot_P78527_exchange, encoded by PRKDC.
- → prot_P78540 in the cytosol. prot_P78540_exchange, encoded by ARG2.
- → prot_P80108 in the cytosol. prot_P80108_exchange, encoded by GPLD1.
- → prot_P80192 in the cytosol. prot_P80192_exchange, encoded by MAP3K9.
- → prot_P80365 in the cytosol. prot_P80365_exchange, encoded by HSD11B2.
- → prot_P80404 in the cytosol. prot_P80404_exchange, encoded by ABAT.
- → prot_P82251 in the cytosol. prot_P82251_exchange, encoded by SLC7A9.